Wybutosine-tRNA(Phe) biosynthesis in Acanthocheilonema viteae

Class: tRNA modification. Proteins placed by automatic annotation (unreviewed entries).

Other members. Genes: NAV_LOCUS1852 (A0A498SEU8)
